Fatty Acid Metabolism in Thermotoga caldifontis AZM44c09
Subsystem of EMBL GEMs Thermotoga caldifontis AZM44c09, a genome-scale metabolic model of Thermotoga caldifontis AZM44c09. It holds 4 reactions.
The model file names no subsystems; reactions are grouped by the subsystem or pathway that their identifiers have in BiGG, VMH, KEGG or MetaCyc, so a group may be only a fragment of its pathway.

1. Palmitoyl CoA desaturase  n C160CoA   n C161CoA, EC 1.14.19.1
   H+ + NADPH + O2 + Palmitoyl-CoA (n-C16:0CoA) => 2 H2O + Hexadecenoyl-CoA (n-C16:1CoA) + NADP+  (cytosol)

2. PLCD
   H2O + Phosphatidyl 1D myo inositol => 1,2-Diacyl-sn-glycerol (dihexadecanoyl, n-C16:0) + H+ + 1D-myo-Inositol 1-phosphate  (cytosol)

3. PLIPA1E180, EC 3.1.1.32
   H2O + Phosphatidylethanolamine (dioctadecanoyl, n-C18:0) => 2-Acyl-sn-glycero-3-phosphoethanolamine (n-C18:0) + H+ + Octadecanoate (n-C18:0)  (cytosol)

4. FAS200
   3 H+ + Malonyl-CoA + 2 NADPH + Octadecanoate (n-C18:0) => CO2 + CoA + H2O + 2 NADP+ + Arachidic acid  (cytosol)